Secologanin and strictosidine biosynthesis

Organism: Prunus persica
Source: Plant Reactome R-PPE-1119438; GO: terpenoid biosynthetic process (GO:0016114)

Inferred computationally, by protein orthology, from the curated rice pathway; names of forms and residue numbers follow that pathway's proteins.

Part of: Secondary metabolism

Steps in order:

Step 1: Aromatic-L-amino-acid decarboxylase
Equation: L-Trp -> CO2 + tryptamine
Compartment: cytosol
Catalysed by: Tryptophan decarboxylase, aromatic-L-amino-acid decarboxylase activity (EC 4.1.1.28)
Where:
  L-Trp = L-tryptophan zwitterion
  Tryptophan decarboxylase = any of LOC18782580, Homologues of Tryptophan decarboxylase (LOC_OS05G43510.1), LOC18766828
  Homologues of Tryptophan decarboxylase (LOC_OS05G43510.1) = any of PRUPE_4G086900, LOC18774593, LOC18781455, LOC18779803, PRUPE_4G086600
Next: step 2
Leads on, in another pathway, to: tryptamine+H2O+O2->ammonia+indole acetaldehyde+H2O2 (in IAA biosynthesis I); tryptamine+O2+NADPH->N-hydroxyl-tryptamine+H2O+NADP+ (in IAA biosynthesis I)

Step 2: Strictosidine synthase
Equation: tryptamine + secologanin -> strictosidine + H2O
Compartment: cytosol
Catalysed by: strictosidine synthase, strictosidine synthase activity (EC 3.5.99.13)
Where:
  strictosidine = 3alpha(S)-strictosidine
  strictosidine synthase = any of LOC18793540, LOC18770394, LOC18773239, LOC18792172, LOC18771276, LOC18769403

Members (13): LOC18766828, LOC18769403, LOC18770394, LOC18771276, LOC18773239, LOC18774593, LOC18779803, LOC18781455, LOC18782580, LOC18792172, LOC18793540, PRUPE_4G086600, PRUPE_4G086900